Propanoyl-CoA degradation in Pygocentrus nattereri

Class: Metabolic intermediate metabolism. Proteins placed by automatic annotation (unreviewed entries).

Sub-pathway: succinyl-CoA from propanoyl-CoA
Step 1 of 3: propionyl-CoA carboxylase (EC 6.4.1.3). Genes: PCCA (A0A3B4C156)
  propanoyl-CoA + hydrogencarbonate + ATP = (S)-methylmalonyl-CoA + ADP + phosphate + H(+) [RHEA:23720]
  butanoyl-CoA + hydrogencarbonate + ATP = (2S)-ethylmalonyl-CoA + ADP + phosphate + H(+) [RHEA:59520]
